A KEGG organism pathway
Organism: Marinomonas mediterranea (Prokaryotes > Bacteria > other Gammaproteobacteria > Marinomonas)
Projected from a reference pathway through KEGG orthologs, so not all of it need apply to this organism.

Reaction sequence 1
(1) Carbamoyl phosphate + L-Ornithine => L-Citrulline. Carbamoyl phosphate + L-Ornithine <=> Orthophosphate + L-Citrulline (R01398, EC 2.1.3.3). Catalysed by ornithine carbamoyltransferase: Marme_2992.
(2) L-Citrulline + L-Aspartate => N-(L-Arginino)succinate. ATP + L-Citrulline + L-Aspartate <=> AMP + Diphosphate + N-(L-Arginino)succinate (R01954, EC 6.3.4.5). Catalysed by argininosuccinate synthase: Marme_2931.
(3) N-(L-Arginino)succinate => L-Arginine + Fumarate. N-(L-Arginino)succinate <=> Fumarate + L-Arginine (R01086, EC 4.3.2.1). Catalysed by argininosuccinate lyase: Marme_2953.

Reaction sequence 2 (genes listed for only part of it)
(1) L-Glutamate => N-Acetyl-L-glutamate. Acetyl-CoA + L-Glutamate <=> CoA + N-Acetyl-L-glutamate (R00259, EC 2.3.1.1). Catalysed by glutamate N-acetyltransferase / amino-acid N-acetyltransferase: Marme_2514; amino-acid N-acetyltransferase: Marme_0876.
(2) N-Acetyl-L-glutamate => N-Acetyl-L-glutamate 5-phosphate. ATP + N-Acetyl-L-glutamate <=> ADP + N-Acetyl-L-glutamate 5-phosphate (R02649, EC 2.7.2.8). Catalysed by acetylglutamate kinase: Marme_0507.
(3) N-Acetyl-L-glutamate 5-phosphate => N-Acetyl-L-glutamate 5-semialdehyde. N-Acetyl-L-glutamate 5-semialdehyde + Orthophosphate + NADP+ <=> N-Acetyl-L-glutamate 5-phosphate + NADPH + H+ (R03443, EC 1.2.1.38). Catalysed by N-acetyl-gamma-glutamyl-phosphate reductase: Marme_2468.
(4) N-Acetyl-L-glutamate 5-semialdehyde => N-Acetylornithine. Reaction R02283. No gene is listed for this step.
(5) N-Acetylornithine + Carbamoyl phosphate => N-Acetyl-L-citrulline. Reaction R07245. No gene is listed for this step.
(6) N-Acetyl-L-citrulline => L-Citrulline. N-Acetyl-L-citrulline + H2O <=> Acetate + L-Citrulline (R09107, EC 3.5.1.16). Catalysed by acetylornithine deacetylase: Marme_0877.
(7) L-Citrulline + L-Aspartate => N-(L-Arginino)succinate. Reaction R01954 (Marme_2931), as in step 2 of reaction sequence 1.
(8) N-(L-Arginino)succinate => L-Arginine + Fumarate. Reaction R01086 (Marme_2953), as in step 3 of reaction sequence 1.

Reaction sequence 3 (genes listed for only part of it)
(1) L-Glutamate => N-Acetyl-L-glutamate. Reaction R00259 (Marme_2514, Marme_0876), as in step 1 of reaction sequence 2.
(2) N-Acetyl-L-glutamate => N-Acetyl-L-glutamate 5-phosphate. Reaction R02649 (Marme_0507), as in step 2 of reaction sequence 2.
(3) N-Acetyl-L-glutamate 5-phosphate => N-Acetyl-L-glutamate 5-semialdehyde. Reaction R03443 (Marme_2468), as in step 3 of reaction sequence 2.
(4) N-Acetyl-L-glutamate 5-semialdehyde => N-Acetylornithine. Reaction R02283. No gene is listed for this step.
(5) N-Acetylornithine => L-Ornithine. N-Acetylornithine + H2O <=> Acetate + L-Ornithine (R00669, EC 3.5.1.16). Catalysed by acetylornithine deacetylase: Marme_0877. Alternatively: N-Acetylornithine + L-Glutamate <=> L-Ornithine + N-Acetyl-L-glutamate (R02282, EC 2.3.1.35). Catalysed by glutamate N-acetyltransferase / amino-acid N-acetyltransferase: Marme_2514.

Reaction sequence 4 (genes listed for only part of it)
(1) Ammonia => L-Glutamine. ATP + L-Glutamate + Ammonia <=> ADP + Orthophosphate + L-Glutamine (R00253, EC 6.3.1.2). Catalysed by glutamine synthetase: Marme_2449, Marme_3785, Marme_3800, Marme_3526.
(2) L-Glutamine => Carbamoyl phosphate. 2 ATP + L-Glutamine + HCO3- + H2O <=> 2 ADP + Orthophosphate + L-Glutamate + Carbamoyl phosphate (R00575, EC 6.3.5.5). Catalysed by carbamoyl-phosphate synthase large subunit: Marme_3642; carbamoyl-phosphate synthase small subunit: Marme_3643.
(3) Carbamoyl phosphate => L-Citrulline. Reaction R01398 (Marme_2992), as in step 1 of reaction sequence 1.
(4) L-Citrulline => N-(L-Arginino)succinate. Reaction R01954 (Marme_2931), as in step 2 of reaction sequence 1.
(5) N-(L-Arginino)succinate => L-Arginine. Reaction R01086 (Marme_2953), as in step 3 of reaction sequence 1.
(6) L-Arginine => CO2 + Ammonia. Reaction R13308. No gene is listed for this step.

Further reactions
  L-Glutamate <=> Ammonia. L-Glutamate + NAD+ + H2O <=> 2-Oxoglutarate + Ammonia + NADH + H+ (R00243, EC 1.4.1.2). Catalysed by glutamate dehydrogenase: Marme_3385.
  L-Glutamine => Ammonia. L-Glutamine + H2O <=> L-Glutamate + Ammonia (R00256, EC 3.5.1.2, 6.3.5.5). Catalysed by glutaminase: Marme_3559; carbamoyl-phosphate synthase large subunit: Marme_3642; carbamoyl-phosphate synthase small subunit: Marme_3643.
  Urea => Ammonia + HCO3-. Urea + 2 H2O <=> HCO3- + 2 Ammonia (R13420, EC 3.5.1.5). Catalysed by urease subunit alpha: Marme_0124; urease subunit beta: Marme_0123; urease subunit gamma: Marme_0122.
  2-Oxoglutarate => L-Glutamate. L-Alanine + 2-Oxoglutarate <=> Pyruvate + L-Glutamate (R00258, EC 2.6.1.2). Catalysed by alanine-synthesizing transaminase: Marme_2297.
  2-Oxoglutarate => L-Glutamate. L-Aspartate + 2-Oxoglutarate <=> Oxaloacetate + L-Glutamate (R00355, EC 2.6.1.1). Catalysed by aspartate aminotransferase: Marme_4181.

Compounds on the reference map, across all species
CO2; Ammonia; L-Glutamate; 2-Oxoglutarate; L-Aspartate; L-Arginine; L-Glutamine; L-Ornithine; Urea; Fumarate; Carbamoyl phosphate; L-Citrulline; N-Acetylornithine; N-Acetyl-L-glutamate; Urea-1-carboxylate; N-Acetyl-L-glutamate 5-semialdehyde; N-(L-Arginino)succinate; N-Acetyl-L-glutamate 5-phosphate; N-Acetyl-L-citrulline; LysW-L-glutamate; LysW-L-glutamyl 5-phosphate; LysW-L-glutamate 5-semialdehyde; LysW-L-ornithine

This pathway is Arginine biosynthesis - Marinomonas mediterranea.
KEGG pathway mme00220
Class: Metabolism > Amino acid metabolism

Modules complete in this genome
  Arginine biosynthesis, ornithine => arginine (M00844)

Related pathways
  Citrate cycle (TCA cycle); Pyrimidine metabolism; Alanine, aspartate and glutamate metabolism; Arginine and proline metabolism; D-Amino acid metabolism; Nitrogen metabolism
